Cucsa.118340 targets
Cucumis sativus, PlantRegMap

Method: promoter scan with the factor's binding motif, no further support

Genes with the motif in their promoter (568):
Cucsa.002310, Cucsa.002570, Cucsa.002980, Cucsa.003200, Cucsa.004650, Cucsa.004680, Cucsa.005090, Cucsa.007810, Cucsa.011690, Cucsa.011960, Cucsa.012510, Cucsa.012840, Cucsa.017480, Cucsa.018340, Cucsa.018350, Cucsa.022110, Cucsa.024520, Cucsa.026480, Cucsa.029460, Cucsa.031490, Cucsa.031830, Cucsa.032140, Cucsa.032500, Cucsa.032920, Cucsa.037180,
Cucsa.040350, Cucsa.042770, Cucsa.042800, Cucsa.043590, Cucsa.043940, Cucsa.044090, Cucsa.044200, Cucsa.044490, Cucsa.045060, Cucsa.045180, Cucsa.045440, Cucsa.045730, Cucsa.045960, Cucsa.046140, Cucsa.046690, Cucsa.047630, Cucsa.048000, Cucsa.048050, Cucsa.048660, Cucsa.052700, Cucsa.053440, Cucsa.054040, Cucsa.054170, Cucsa.054640, Cucsa.058010,
Cucsa.058250, Cucsa.058470, Cucsa.058830, Cucsa.060590, Cucsa.063160, Cucsa.063220, Cucsa.064400, Cucsa.065410, Cucsa.065560, Cucsa.065700, Cucsa.065800, Cucsa.065840, Cucsa.065960, Cucsa.065980, Cucsa.066410, Cucsa.066430, Cucsa.066580, Cucsa.067140, Cucsa.068360, Cucsa.069840, Cucsa.072830, Cucsa.072880, Cucsa.073010, Cucsa.074390, Cucsa.074460,
Cucsa.074600, Cucsa.075320, Cucsa.075410, Cucsa.075850, Cucsa.075920, Cucsa.075930, Cucsa.076160, Cucsa.076410, Cucsa.076960, Cucsa.076990, Cucsa.077260, Cucsa.079010, Cucsa.079020, Cucsa.079400, Cucsa.079620, Cucsa.083150, Cucsa.083910, Cucsa.084200, Cucsa.084430, Cucsa.084470, Cucsa.084480, Cucsa.084660, Cucsa.086070, Cucsa.086790, Cucsa.086910,
Cucsa.087590, Cucsa.087670, Cucsa.088080, Cucsa.088250, Cucsa.088290, Cucsa.088370, Cucsa.088470, Cucsa.088640, Cucsa.089070, Cucsa.089330, Cucsa.089460, Cucsa.090050, Cucsa.092130, Cucsa.092370, Cucsa.093810, Cucsa.093900, Cucsa.094060, Cucsa.094650, Cucsa.095430, Cucsa.095490, Cucsa.095550, Cucsa.096250, Cucsa.096910, Cucsa.096970, Cucsa.097090,
Cucsa.097270, Cucsa.097880, Cucsa.098070, Cucsa.098090, Cucsa.099600, Cucsa.099890, Cucsa.100030, Cucsa.100140, Cucsa.101390, Cucsa.101500, Cucsa.101510, Cucsa.101730, Cucsa.101880, Cucsa.102120, Cucsa.102300, Cucsa.102330, Cucsa.102830, Cucsa.102870, Cucsa.103740, Cucsa.104120, Cucsa.106030, Cucsa.106440, Cucsa.106870, Cucsa.107720, Cucsa.108580,
Cucsa.109090, Cucsa.109740, Cucsa.111910, Cucsa.113080, Cucsa.114400, Cucsa.114820, Cucsa.114930, Cucsa.114940, Cucsa.115190, Cucsa.116720, Cucsa.116980, Cucsa.116990, Cucsa.117210, Cucsa.117880, Cucsa.118530, Cucsa.119350, Cucsa.119700, Cucsa.119910, Cucsa.119920, Cucsa.120240, Cucsa.121000, Cucsa.121190, Cucsa.121740, Cucsa.122410, Cucsa.124120,
Cucsa.124420, Cucsa.124550, Cucsa.124650, Cucsa.124960, Cucsa.125550, Cucsa.125970, Cucsa.126230, Cucsa.126720, Cucsa.126860, Cucsa.127440, Cucsa.127950, Cucsa.129190, Cucsa.129200, Cucsa.130320, Cucsa.130470, Cucsa.130630, Cucsa.130770, Cucsa.132280, Cucsa.132480, Cucsa.132600, Cucsa.132690, Cucsa.133510, Cucsa.135100, Cucsa.135240, Cucsa.135360,
Cucsa.135390, Cucsa.135650, Cucsa.135890, Cucsa.135900, Cucsa.136270, Cucsa.137060, Cucsa.137330, Cucsa.137440, Cucsa.138440, Cucsa.138450, Cucsa.139420, Cucsa.139730, Cucsa.141700, Cucsa.141780, Cucsa.144170, Cucsa.144650, Cucsa.145060, Cucsa.146570, Cucsa.146620, Cucsa.147580, Cucsa.147760, Cucsa.147980, Cucsa.148400, Cucsa.148750, Cucsa.149200,
Cucsa.149450, Cucsa.150010, Cucsa.150080, Cucsa.150220, Cucsa.151940, Cucsa.151980, Cucsa.152980, Cucsa.153490, Cucsa.157130, Cucsa.157140, Cucsa.157370, Cucsa.158260, Cucsa.159350, Cucsa.159380, Cucsa.159760, Cucsa.160560, Cucsa.160830, Cucsa.162090, Cucsa.162330, Cucsa.163090, Cucsa.163180, Cucsa.163610, Cucsa.163660, Cucsa.165100, Cucsa.165220,
Cucsa.165390, Cucsa.166140, Cucsa.166940, Cucsa.166980, Cucsa.167170, Cucsa.167180, Cucsa.167530, Cucsa.167820, Cucsa.169840, Cucsa.169980, Cucsa.172130, Cucsa.172680, Cucsa.172940, Cucsa.172970, Cucsa.173630, Cucsa.175260, Cucsa.175550, Cucsa.175570, Cucsa.175690, Cucsa.175790, Cucsa.175810, Cucsa.175910, Cucsa.176110, Cucsa.176180, Cucsa.176360,
Cucsa.176760, Cucsa.177410, Cucsa.178410, Cucsa.178660, Cucsa.180660, Cucsa.180690, Cucsa.180970, Cucsa.184850, Cucsa.184870, Cucsa.184970, Cucsa.185540, Cucsa.189300, Cucsa.192370, Cucsa.192520, Cucsa.192630, Cucsa.193020, Cucsa.196560, Cucsa.196970, Cucsa.197210, Cucsa.197630, Cucsa.197730, Cucsa.197940, Cucsa.198000, Cucsa.198030, Cucsa.198360,
Cucsa.198520, Cucsa.198890, Cucsa.199970, Cucsa.200420, Cucsa.201460, Cucsa.201480, Cucsa.201860, Cucsa.202020, Cucsa.202150, Cucsa.204430, Cucsa.205100, Cucsa.205290, Cucsa.207320, Cucsa.207730, Cucsa.207930, Cucsa.209370, Cucsa.211600, Cucsa.212000, Cucsa.212650, Cucsa.213120, Cucsa.213750, Cucsa.213810, Cucsa.215730, Cucsa.217970, Cucsa.218180,
Cucsa.219030, Cucsa.219480, Cucsa.219520, Cucsa.219530, Cucsa.219540, Cucsa.220020, Cucsa.220060, Cucsa.220170, Cucsa.222220, Cucsa.222620, Cucsa.224260, Cucsa.225470, Cucsa.232160, Cucsa.232180, Cucsa.233160, Cucsa.233600, Cucsa.234050, Cucsa.236500, Cucsa.236590, Cucsa.236620, Cucsa.236930, Cucsa.236940, Cucsa.237280, Cucsa.237650, Cucsa.237670,
Cucsa.238290, Cucsa.239470, Cucsa.240470, Cucsa.240510, Cucsa.240980, Cucsa.241480, Cucsa.241720, Cucsa.241730, Cucsa.241960, Cucsa.242470, Cucsa.242720, Cucsa.244570, Cucsa.245370, Cucsa.245470, Cucsa.245520, Cucsa.245620, Cucsa.245830, Cucsa.248440, Cucsa.249630, Cucsa.249950, Cucsa.249990, Cucsa.250560, Cucsa.251070, Cucsa.251240, Cucsa.251340,
Cucsa.251510, Cucsa.251730, Cucsa.252400, Cucsa.252950, Cucsa.253030, Cucsa.253100, Cucsa.253330, Cucsa.253690, Cucsa.254150, Cucsa.255060, Cucsa.255560, Cucsa.256060, Cucsa.256310, Cucsa.256470, Cucsa.256640, Cucsa.257180, Cucsa.257280, Cucsa.258500, Cucsa.259130, Cucsa.259160, Cucsa.259620, Cucsa.259720, Cucsa.259850, Cucsa.265840, Cucsa.271280,
Cucsa.271480, Cucsa.271670, Cucsa.271840, Cucsa.271990, Cucsa.272030, Cucsa.272050, Cucsa.272310, Cucsa.273740, Cucsa.273930, Cucsa.274800, Cucsa.275490, Cucsa.278240.2, Cucsa.280360, Cucsa.281050, Cucsa.281190, Cucsa.281430, Cucsa.282050, Cucsa.283430, Cucsa.283900, Cucsa.283980, Cucsa.284600, Cucsa.284820, Cucsa.285350, Cucsa.285590, Cucsa.285620,
Cucsa.286120, Cucsa.286300, Cucsa.286460, Cucsa.291780, Cucsa.291900, Cucsa.299560, Cucsa.299640, Cucsa.299790, Cucsa.302320, Cucsa.302550, Cucsa.302650, Cucsa.302690, Cucsa.302970, Cucsa.303370, Cucsa.303590, Cucsa.304020, Cucsa.304100, Cucsa.304190, Cucsa.306670, Cucsa.306910, Cucsa.307060, Cucsa.307370, Cucsa.307470, Cucsa.307770, Cucsa.307780,
Cucsa.307790, Cucsa.308000, Cucsa.308140, Cucsa.308480, Cucsa.308500, Cucsa.308540, Cucsa.309070, Cucsa.310290, Cucsa.310410, Cucsa.311180, Cucsa.311550, Cucsa.312250, Cucsa.312300, Cucsa.312370, Cucsa.312470, Cucsa.312740, Cucsa.312910, Cucsa.312950, Cucsa.313090, Cucsa.313370, Cucsa.313820, Cucsa.316390, Cucsa.318640, Cucsa.319860, Cucsa.320110,
Cucsa.320160, Cucsa.320800, Cucsa.321010, Cucsa.321040, Cucsa.321070, Cucsa.321450, Cucsa.321710, Cucsa.321810, Cucsa.322000, Cucsa.322140, Cucsa.322620, Cucsa.325880, Cucsa.325950, Cucsa.326060, Cucsa.326140, Cucsa.327880, Cucsa.330620, Cucsa.331950, Cucsa.332480, Cucsa.332740, Cucsa.333900, Cucsa.334770, Cucsa.334870, Cucsa.336000, Cucsa.336980,
Cucsa.337130, Cucsa.337430, Cucsa.338690, Cucsa.339550.1, Cucsa.339810, Cucsa.340030, Cucsa.340230, Cucsa.340970, Cucsa.341110, Cucsa.341770, Cucsa.342210, Cucsa.342520, Cucsa.348650, Cucsa.348660, Cucsa.349090, Cucsa.349120, Cucsa.349680, Cucsa.352720, Cucsa.353750, Cucsa.356830, Cucsa.357350, Cucsa.357360, Cucsa.359120, Cucsa.359370, Cucsa.359560,
Cucsa.360070, Cucsa.362840, Cucsa.364200, Cucsa.364350, Cucsa.364480, Cucsa.365200, Cucsa.365370, Cucsa.365620, Cucsa.366490, Cucsa.367050, Cucsa.367260, Cucsa.368630, Cucsa.370530, Cucsa.374680, Cucsa.374690, Cucsa.377330, Cucsa.377830, Cucsa.377960, Cucsa.377980, Cucsa.378890, Cucsa.378960, Cucsa.381750, Cucsa.383220, Cucsa.383290, Cucsa.383610,
Cucsa.385210, Cucsa.385340, Cucsa.385630, Cucsa.386150, Cucsa.386720, Cucsa.386820, Cucsa.387870, Cucsa.388150, Cucsa.392110, Cucsa.392430, Cucsa.392450, Cucsa.394070, Cucsa.394460, Cucsa.395070, Cucsa.396050, Cucsa.397290, Cucsa.397710, Cucsa.397780
